# Lus10006604.g targets

Organism: Linum usitatissimum
Source: PlantRegMap
Method: promoter motif matches that lie in conserved elements or pass the FunTFBS conservation filter

Targets with a functional binding site (FunTFBS) (73):
Lus10022481.g, Lus10043191.g, Lus10021729.g, Lus10035149.g, Lus10029119.g, Lus10026743.g, Lus10034745.g, Lus10031158.g, Lus10021517.g, Lus10003596.g, Lus10019140.g, Lus10039599.g, Lus10043066.g, Lus10006409.g, Lus10027811.g, Lus10040712.g, Lus10021877.g, Lus10038403.g, Lus10035680.g, Lus10034081.g, Lus10036200.g, Lus10017530.g, Lus10025444.g, Lus10023105.g, Lus10019204.g,
Lus10006493.g, Lus10042999.g, Lus10032814.g, Lus10034849.g, Lus10019567.g, Lus10039702.g, Lus10015407.g, Lus10014507.g, Lus10023232.g, Lus10034646.g, Lus10023248.g, Lus10018546.g, Lus10023985.g, Lus10024849.g, Lus10015207.g, Lus10024354.g, Lus10004862.g, Lus10024091.g, Lus10006294.g, Lus10009931.g, Lus10019230.g, Lus10025586.g, Lus10011031.g, Lus10000441.g, Lus10033524.g,
Lus10017408.g, Lus10036352.g, Lus10032710.g, Lus10002472.g, Lus10026124.g, Lus10033527.g, Lus10015932.g, Lus10016385.g, Lus10033986.g, Lus10017428.g, Lus10006795.g, Lus10012771.g, Lus10042551.g, Lus10031204.g, Lus10029603.g, Lus10016004.g, Lus10032583.g, Lus10005613.g, Lus10010156.g, Lus10036351.g, Lus10004929.g, Lus10006650.g, Lus10035764.g
